Organism: Zea mays B73
Source: MaizeGDB_E2P2_B73 E2P2 pathway table (computationally predicted pathway/genome database)

Reactions in order:
1. glycine + a [glycine-cleavage complex H protein] N6-[(R)-lipoyl]-L-lysine + H+ <=> a [glycine-cleavage complex H protein] N6-aminomethyldihydrolipoyl-L-lysine + CO2 (EC 1.4.4.2)
   enzyme: glycine dehydrogenase (aminomethyl-transferring), encoded by Zm00001eb259850, Zm00001eb259860, Zm00001eb263030, Zm00001eb406880
   follows step 3
2. a [glycine-cleavage complex H protein] N6-aminomethyldihydrolipoyl-L-lysine + a tetrahydrofolate <=> a [glycine-cleavage complex H protein] N6-dihydrolipoyl-L-lysine + a 5,10-methylenetetrahydrofolate + ammonium (EC 2.1.2.10)
   enzyme: aminomethyltransferase, encoded by Zm00001eb070250
3. a [glycine-cleavage complex H protein] N6-dihydrolipoyl-L-lysine + NAD+ <=> a [glycine-cleavage complex H protein] N6-[(R)-lipoyl]-L-lysine + NADH + H+ (EC 1.8.1.4)
   enzyme: dihydrolipoyl dehydrogenase, encoded by Zm00001eb131070, Zm00001eb282480, Zm00001eb340590, Zm00001eb340900, Zm00001eb345610

Genes (10): Zm00001eb259850, Zm00001eb259860, Zm00001eb263030, Zm00001eb406880, Zm00001eb070250, Zm00001eb131070, Zm00001eb282480, Zm00001eb340590, Zm00001eb340900, Zm00001eb345610

This is the pathway glycine cleavage

Identifier: GLYCLEAV-PWY
Synonyms: glycine cleavage system; glycine decarboxylase complex; gcv system; glycine cleavage complex
Pathway class: Glycine Degradation
Evidence in the reference record: experimental

Summary (from the reference record of this pathway):
General Background 2-oxo acid dehydrogenase complexes convert 2-oxo acids to the corresponding acyl-CoA derivatives and produce NADH and CO2 in an irreversible reaction. Five members of this family are known at present, including the pyruvate dehydrogenase complex (PDHC), the 2-oxoglutarate dehydrogenase complex (OGDHC), the branched-chain α-keto acid dehydrogenase complex (BCDHC), the glycine cleavage complex (GDHC - this pathway), and the acetoin dehydrogenase complex (ADHC). They all function at strategic points in (usually aerobic) catabolic pathways and are subject to stringent control [PMID 9655933]. With the exception of GDHC, the 2-oxo acid dehydrogenase complexes share a common structure. They consist of three main components, namely a 2-oxo acid dehydrogenase (E1), a dihydrolipoamide acyltransferase (E2), and dihydrolipoamide dehydrogenase (E3). In Gram-positive bacteria and mitochondria, the E1 component is a heterodimer composed of two subunits, while in Gram-negative bacteria it is made of a single type of subunit. In all cases described so far, many copies of each subunit assemble to form the full complex. For example, the Escherichia coli K-12 pyruvate dehydrogenase comprises 24, 24, and 12 units of the E1, E2, and E3 components, respectively. The core of the complex is made of either 24 (Gram-negative bacteria) or 60 (mitochondria) E2 units, which contain the lipoyl active site in the form of lipoyllysine, as well as binding sites for the other two subunits. E1, which contains a thiamine diphosphate cofactor, catalyzes the binding of the 2-oxo acid to the lipoyl group of E2, which then transfers an acyl group (the nature of the acyl group depends on the particular enzyme) to coenzyme A, forming an acyl-CoA. During this transfer, the lipoyl group is reduced to dihydrolipoyl. E3 then transfers the protons to NAD, forming NADH and restoring the dihydrolipoyllysine group back to lipoyllysine. Cryoelectron microscopy of PDHC from Geobacillus stearothermophilus [PMID 12411477] and ox kidney [PMID 11752427] has revealed that the E2 inner core is surrounded by an outer shell of E1 and E3 components, with the lipoyl domains confined to the annular space between them where they must make successive journeys between the three types of active sites (E1-E3), which are physically far apart [PMID 12795594]. About This Pathway In eukaryotes the mitochondrial glycine cleavage complex (glycine decarboxylase complex) is a loosely-associated multienzyme complex that catalyzes the oxidative cleavage of glycine to carbon dioxide, ammonia, and a methylene group, in a multistep reaction (in [PMID 15791207]). The methylene group, carried by 5,10-methylenetetrahydropteroyl mono-L-glutamate, enters cellular one-carbon metabolism. In mammals, it is the primary pathway for glycine catabolism [PMID 6402507]. The glycine cleavage complex is composed of four different proteins: the P-protein (EC 1.4.4.2, glycine dehydrogenase (aminomethyl-transferring)); the T-protein (EC 2.1.2.10, aminomethyltransferase); the L-protein (EC 1.8.1.4, dihydrolipoyl dehydrogenase); and the H-protein (lipoyl-carrier protein, a non-enzyme that contains a lipoyl group that interacts successively with the three other components of the complex during the enzymatic reactions. The L-protein (also known as the E3 component) also participates in the pyruvate decarboxylation to acetyl CoA, the 2-oxoglutarate decarboxylation to succinyl-CoA, and the 2-oxoisovalerate decarboxylation to isobutanoyl-CoA multienzyme systems. In plants, this complex is known as the glycine decarboxylase complex and functions in photorespiration. Its components from the mitochondria of Pisum sativum (pea) leaf have been extensively studied [PMID 3080433] and reviewed in [PMID 11286922]. In vertebrates, the components of the glycine cleavage complex from Gallus gallus (chicken) have been well studied [PMID 1993704, 1526969, 1993703]. The glycine cleavage complex is also present in bacteria as shown here for the Escherichia coli glycine cleavage system [PMID 11495998]. In addition, components of the glycine cleavage complex have been characterized in archaea including the T-protein from Pyrococcus horikoshii [PMID 15272174] and the L-protein from halophilic archaebacteria [PMID 6426463, 8655478] (although the role of the L-protein in glycine metabolism in halophiles is unclear [PMID 8655478]). In yeast, studies have been done on the regulation of genes encoding components of the glycine cleavage complex [PMID 12702322]. In humans, non-ketotic hyperglycinemia results from deficiency-causing mutations in the genes encoding P-protein, or T-protein. This autosomal recessively inherited disorder results in accumulation of large amounts of glycine in body fluids such as plasma and cerebrospinal fluid, causing severe neurological symptoms [PMID 16450403] and in [PMID 16051266]. Mutations in gene DLD that encodes L-protein can result in lipoamide dehydrogenase deficiency, a disease with multiple physiological symptoms and significant morbidity [PMID 9934985]. Crystal structures of the components of the glycine cleavage complex have been determined from plant, animal, and bacterial sources. References include: P-protein [PMID 15791207], T-protein [PMID 15272174, 16051266], L-protein [PMID 10806386], and H-protein [PMID 10806386]. The reactions of the glycine cleavage complex are reversible, and also provide a route for glycine biosynthesis (see MetaCyc pathway glycine biosynthesis II).
